Organism: Dianthus caryophyllus
Source: CarnationCyc enzyme list, placed on PMN pathways by enzyme name (computationally predicted pathway/genome database)

Reaction steps:
1. oxaloacetate + L-glutamate <=> L-aspartate + 2-oxoglutarate (EC 2.6.1.1)
   enzyme: aspartate transaminase, encoded by DCA38044, DCA38513, DCA51452, DCA2646, DCA55885, DCA27648, DCA27649, DCA40623, DCA28290, DCA40874, DCA53248, DCA41059, DCA32517, DCA53928, DCA41902, DCA41905, DCA58024
2. L-aspartate + ATP => L-aspartyl-4-phosphate + ADP (EC 2.7.2.4)
   enzyme: aspartate kinase, encoded by DCA1835, DCA27016, DCA649, DCA31871, DCA13009
3. L-aspartyl-4-phosphate + NADPH + H+ <=> L-aspartate 4-semialdehyde + phosphate + NADP+ (EC 1.2.1.11)
   enzyme: aspartate-semialdehyde dehydrogenase, encoded by DCA7116, DCA28932
4. L-aspartate 4-semialdehyde + NAD(P)H + H+ => L-homoserine + NAD(P)+ (EC 1.1.1.3)
   enzyme: homoserine dehydrogenase, encoded by DCA1835, DCA29363, DCA649, DCA3070, DCA31736, DCA31871, DCA13009
5. L-homoserine + ATP => H+ + O-phospho-L-homoserine + ADP (EC 2.7.1.39)
   no enzyme is linked to this step in the database
6. O-phospho-L-homoserine + H2O => phosphate + L-threonine (EC 4.2.3.1)
   enzyme: threonine synthase, encoded by DCA12118

Genes (28): DCA38044, DCA38513, DCA51452, DCA2646, DCA55885, DCA27648, DCA27649, DCA40623, DCA28290, DCA40874, DCA53248, DCA41059, DCA32517, DCA53928, DCA41902, DCA41905, DCA58024, DCA1835, DCA27016, DCA649, DCA31871, DCA13009, DCA7116, DCA28932, DCA29363, DCA3070, DCA31736, DCA12118

Pathway name: superpathway of L-threonine biosynthesis

Identifier: THRESYN-PWY
Pathway class: L-threonine Biosynthesis
Sub-pathways: L-aspartate biosynthesis; L-threonine biosynthesis; L-homoserine biosynthesis
Evidence in the reference record: computational

Summary (from the reference record of this pathway):
In AraCyc: The gene(s) encoding for the enzymes involved in threonine biosynthesis in Arabidopsis thaliana and other plants have been cloned followed by subsequent enzyme purification and identification of their functions [PMID 009501134] [PMID 9636674] [PMID 10429206]. The computational assignments of enzymes and genes to the pathway remain to be validated. In the meantime, more information on curated enzymes from other species can be obtained by clicking on the unification link for this pathway in MetaCyc (see below).
